A KEGG organism pathway
Organism: Actinomyces respiraculi (Prokaryotes > Bacteria > Actinomycetota > Actinomyces)
Genes are placed on KEGG's reference pathway by orthology. The organism may not use every step.

Reactions:
* Acetyl-CoA => Malonyl-CoA. ATP + Acetyl-CoA + HCO3- <=> ADP + Orthophosphate + Malonyl-CoA (R00742, EC 6.4.1.2). Catalysed by acetyl-CoA/propionyl-CoA/long-chain acyl-CoA carboxylase, biotin carboxylase, biotin carboxyl carrier protein: ID810_06115.
* Malonyl-CoA + Acyl-carrier protein => Malonyl-[acyl-carrier protein]. Malonyl-CoA + Acyl-carrier protein <=> CoA + Malonyl-[acyl-carrier protein] (R01626, EC 2.3.1.39, 2.3.1.-). Catalysed by [acyl-carrier-protein] S-malonyltransferase: ID810_05585; fatty acid synthase, bacteria type: ID810_06125.
* Long-chain trans-2-enoyl-[acyl-carrier protein] => Long-chain acyl-[acyl-carrier protein]. Long-chain acyl-[acyl-carrier protein] + NAD+ <=> Long-chain trans-2-enoyl-[acyl-carrier protein] + NADH + H+ (R13261, EC 1.3.1.118). Catalysed by meromycolic acid enoyl-[acyl-carrier protein] reductase: ID810_07040.
* Very-long-chain trans-2-enoyl-[acyl-carrier protein] => Very-long-chain acyl-[acyl-carrier protein]. Very-long-chain acyl-[acyl-carrier protein] + NAD+ <=> Very-long-chain trans-2-enoyl-[acyl-carrier protein] + NADH + H+ (R13265, EC 1.3.1.118). Catalysed by meromycolic acid enoyl-[acyl-carrier protein] reductase: ID810_07040.
* Ultra-long-chain mono-unsaturated trans-2-enoyl-[acyl-carrier protein] => Ultra-long-chain mono-unsaturated acyl-[acyl-carrier protein]. Ultra-long-chain mono-unsaturated acyl-[acyl-carrier protein] + NAD+ <=> Ultra-long-chain mono-unsaturated trans-2-enoyl-[acyl-carrier protein] + NADH + H+ (R13269, EC 1.3.1.118). Catalysed by meromycolic acid enoyl-[acyl-carrier protein] reductase: ID810_07040.
* Ultra-long-chain di-unsaturated trans-2-enoyl-[acyl-carrier protein] => Ultra-long-chain di-unsaturated acyl-[acyl-carrier protein]. Ultra-long-chain di-unsaturated acyl-[acyl-carrier protein] + NAD+ <=> Ultra-long-chain di-unsaturated trans-2-enoyl-[acyl-carrier protein] + NADH + H+ (R13273, EC 1.3.1.118). Catalysed by meromycolic acid enoyl-[acyl-carrier protein] reductase: ID810_07040.
* Very-long-chain acyl-CoA => Very-long-chain alpha-carboxyacyl-CoA. ATP + Very-long-chain acyl-CoA + HCO3- <=> ADP + Orthophosphate + Very-long-chain alpha-carboxyacyl-CoA (R13256, EC 6.4.1.-). Catalysed by acetyl-CoA/propionyl-CoA/long-chain acyl-CoA carboxylase, biotin carboxylase, biotin carboxyl carrier protein: ID810_06115.
* Apo-[acyl-carrier protein] => Acyl-carrier protein. CoA + Apo-[acyl-carrier protein] <=> Adenosine 3',5'-bisphosphate + Acyl-carrier protein (R01625, EC 2.7.8.7). Catalysed by holo-[acyl-carrier protein] synthase: ID810_06140, ID810_09395.

Name of this pathway: Mycolic acid biosynthesis - Actinomyces respiraculi
KEGG pathway arep00074
Class: Metabolism > Lipid metabolism
